Organism: Candidatus Hoaglandella endobia. Proteins placed by automatic annotation (unreviewed entries).

Member: glycine hydroxymethyltransferase (EC 2.1.2.1). Genes: glyA (TPER_HE00055, A0A143WTD4)
  (6R)-5,10-methylene-5,6,7,8-tetrahydrofolate + glycine + H2O = (6S)-5,6,7,8-tetrahydrofolate + L-serine [RHEA:15481]
Member: methylenetetrahydrofolate dehydrogenase (NADP(+)) (EC 1.5.1.5); methenyltetrahydrofolate cyclohydrolase (EC 3.5.4.9). Genes: folD (TPER_HE00430, A0A143WUA7)
  (6R)-5,10-methylene-5,6,7,8-tetrahydrofolate + NADP(+) = (6R)-5,10-methenyltetrahydrofolate + NADPH [RHEA:22812]
  (6R)-5,10-methenyltetrahydrofolate + H2O = (6R)-10-formyltetrahydrofolate + H(+) [RHEA:23700]

Pathway: tetrahydrofolate interconversion (one-carbon metabolism) in Candidatus Hoaglandella endobia.
